# Alanine, aspartate and glutamate metabolism - Photinus pyralis (common eastern firefly)
KEGG pathway ppyr00250
Organism: Photinus pyralis (common eastern firefly) (Eukaryotes > Animals > Insects > Coleoptera)
Derived from the reference map by orthology, which does not show that the pathway is active here.
Class: Metabolism > Amino acid metabolism

GABA (gamma-Aminobutyrate) shunt (module M00027, complete in this genome)
Step 1: L-Glutamate => 4-Aminobutanoate. L-Glutamate <=> 4-Aminobutanoate + CO2 (R00261, EC 4.1.1.15). Catalysed by glutamate decarboxylase: 116159304, 116171465.
Step 2: 4-Aminobutanoate <=> Succinate semialdehyde. 4-Aminobutanoate + 2-Oxoglutarate <=> Succinate semialdehyde + L-Glutamate (R01648, EC 2.6.1.19). Catalysed by 4-aminobutyrate aminotransferase / (S)-3-amino-2-methylpropionate transaminase: 116176032.
Step 3: Succinate semialdehyde => Succinate. Succinate semialdehyde + NAD+ + H2O <=> Succinate + NADH + H+ (R00713, EC 1.2.1.24). Catalysed by succinate-semialdehyde dehydrogenase: Ssadh (116164796).

Further reactions
* L-Glutamate <=> Ammonia + 2-Oxoglutarate. L-Glutamate + NAD+ + H2O <=> 2-Oxoglutarate + Ammonia + NADH + H+ (R00243, EC 1.4.1.3). Catalysed by glutamate dehydrogenase (NAD(P)+): Gdh (116166973).
* L-Glutamine + 2-Oxoglutarate => L-Glutamate. 2 L-Glutamate + NAD+ <=> L-Glutamine + 2-Oxoglutarate + NADH + H+ (R00093, EC 1.4.1.14). Catalysed by glutamate synthase (NADH): 116171129.
* L-Glutamate <=> Ammonia + 2-Oxoglutarate. L-Glutamate + NADP+ + H2O <=> 2-Oxoglutarate + Ammonia + NADPH + H+ (R00248, EC 1.4.1.3). Catalysed by glutamate dehydrogenase (NAD(P)+): Gdh.
* L-Glutamate => L-Glutamine. ATP + L-Glutamate + Ammonia <=> ADP + Orthophosphate + L-Glutamine (R00253, EC 6.3.1.2). Catalysed by glutamine synthetase: 116165457, 116180330.
* L-Glutamine => Ammonia + L-Glutamate. L-Glutamine + H2O <=> L-Glutamate + Ammonia (R00256, EC 3.5.1.2, 6.3.5.5). Catalysed by glutaminase: 116166629; carbamoyl-phosphate synthase / aspartate carbamoyltransferase / dihydroorotase: rudimentary (116176322).
* L-Glutamine => Carbamoyl phosphate. 2 ATP + L-Glutamine + HCO3- + H2O <=> 2 ADP + Orthophosphate + L-Glutamate + Carbamoyl phosphate (R00575, EC 6.3.5.5). Catalysed by carbamoyl-phosphate synthase / aspartate carbamoyltransferase / dihydroorotase: rudimentary.
* 2-Oxoglutaramate => 2-Oxoglutarate. 2-Oxoglutaramate + H2O <=> 2-Oxoglutarate + Ammonia (R00269, EC 3.5.1.3). Catalysed by omega-amidase: 116168103.
* L-Glutamine => D-Glucosamine 6-phosphate. L-Glutamine + D-Fructose 6-phosphate <=> L-Glutamate + D-Glucosamine 6-phosphate (R00768, EC 2.6.1.16). Catalysed by glutamine---fructose-6-phosphate transaminase (isomerizing): 116182033.
* L-Glutamine => 5-Phosphoribosylamine. 5-Phosphoribosylamine + Diphosphate + L-Glutamate <=> L-Glutamine + 5-Phospho-alpha-D-ribose 1-diphosphate + H2O (R01072, EC 2.4.2.14). Catalysed by amidophosphoribosyltransferase: 116161780, 116175171.
* (S)-1-Pyrroline-5-carboxylate <=> L-Glutamate. (S)-1-Pyrroline-5-carboxylate + NAD+ + 2 H2O <=> L-Glutamate + NADH + H+ (R00707, EC 1.2.1.88). Catalysed by 1-pyrroline-5-carboxylate dehydrogenase: P5CDh1 (116161691).
* (S)-1-Pyrroline-5-carboxylate <=> L-Glutamate. (S)-1-Pyrroline-5-carboxylate + NADP+ + 2 H2O <=> L-Glutamate + NADPH + H+ (R00708, EC 1.2.1.88). Catalysed by 1-pyrroline-5-carboxylate dehydrogenase: P5CDh1.
* L-Alanine <=> Pyruvate. L-Alanine + 2-Oxoglutarate <=> Pyruvate + L-Glutamate (R00258, EC 2.6.1.2). Catalysed by alanine transaminase: 116170606, 116175098.
* L-Alanine => Pyruvate. L-Alanine + Glyoxylate <=> Pyruvate + Glycine (R00369, EC 2.6.1.44). Catalysed by alanine-glyoxylate transaminase / (R)-3-amino-2-methylpropionate-pyruvate transaminase: 116175059; alanine-glyoxylate transaminase / serine-glyoxylate transaminase / serine-pyruvate transaminase: 116177013, 116177169, 116177211.
* 2-Oxosuccinamate => Oxaloacetate. 2-Oxosuccinamate + H2O <=> Oxaloacetate + Ammonia (R00348, EC 3.5.1.3). Catalysed by omega-amidase: 116168103.
* L-Aspartate <=> Oxaloacetate. L-Aspartate + 2-Oxoglutarate <=> Oxaloacetate + L-Glutamate (R00355, EC 2.6.1.1). Catalysed by aspartate aminotransferase, cytoplasmic: 116172449, 116172457; aspartate aminotransferase, mitochondrial: Got2 (116171787).
* D-Aspartate => Oxaloacetate. D-Aspartate + H2O + Oxygen <=> Oxaloacetate + Ammonia + Hydrogen peroxide (R00359, EC 1.4.3.1). Catalysed by D-aspartate oxidase: Daao1 (116174813).
* L-Asparagine => L-Aspartate. L-Asparagine + H2O <=> L-Aspartate + Ammonia (R00485, EC 3.5.1.1). Catalysed by L-asparaginase / beta-aspartyl-peptidase: 116162976, 116177859, 116179779.
* L-Aspartate <=> L-Asparagine. ATP + L-Aspartate + L-Glutamine + H2O <=> AMP + Diphosphate + L-Asparagine + L-Glutamate (R00578, EC 6.3.5.4). Catalysed by asparagine synthase (glutamine-hydrolysing): 116171613.
* L-Aspartate => N6-(1,2-Dicarboxyethyl)-AMP. GTP + IMP + L-Aspartate <=> GDP + Orthophosphate + N6-(1,2-Dicarboxyethyl)-AMP (R01135, EC 6.3.4.4). Catalysed by adenylosuccinate synthase: 116163489, 116178105.
* N6-(1,2-Dicarboxyethyl)-AMP => Fumarate. N6-(1,2-Dicarboxyethyl)-AMP <=> Fumarate + AMP (R01083, EC 4.3.2.2). Catalysed by adenylosuccinate lyase: 116177920, 116179103.
* L-Aspartate => N-Carbamoyl-L-aspartate. Carbamoyl phosphate + L-Aspartate <=> Orthophosphate + N-Carbamoyl-L-aspartate (R01397, EC 2.1.3.2). Catalysed by carbamoyl-phosphate synthase / aspartate carbamoyltransferase / dihydroorotase: rudimentary.
* L-Aspartate => N-(L-Arginino)succinate. ATP + L-Citrulline + L-Aspartate <=> AMP + Diphosphate + N-(L-Arginino)succinate (R01954, EC 6.3.4.5). Catalysed by argininosuccinate synthase: 116182962.
* N-(L-Arginino)succinate => Fumarate. N-(L-Arginino)succinate <=> Fumarate + L-Arginine (R01086, EC 4.3.2.1). Catalysed by argininosuccinate lyase: 116175389.

Compounds on the reference map, across all species
Ammonia; Pyruvate; L-Glutamate; 2-Oxoglutarate; Oxaloacetate; L-Alanine; Succinate; L-Aspartate; L-Glutamine; Fumarate; L-Asparagine; Citrate; Carbamoyl phosphate; Succinate semialdehyde; 4-Aminobutanoate; D-Glucosamine 6-phosphate; D-Aspartate; N-Carbamoyl-L-aspartate; 2-Oxoglutaramate; N-Acetyl-L-aspartate; 2-Oxosuccinamate; 5-Phosphoribosylamine; N-(L-Arginino)succinate; N6-(1,2-Dicarboxyethyl)-AMP; (S)-1-Pyrroline-5-carboxylate; N-Acetylaspartylglutamate; beta-Citryl-L-glutamate; N-Acetylaspartylglutamylglutamate

Modules complete in this genome
* GABA (gamma-Aminobutyrate) shunt (M00027)

Related pathways
* Glycolysis / Gluconeogenesis; Citrate cycle (TCA cycle); Arginine biosynthesis; Purine metabolism; Pyrimidine metabolism; Glycine, serine and threonine metabolism; Arginine and proline metabolism; Histidine metabolism; beta-Alanine metabolism; D-Amino acid metabolism; Glutathione metabolism; Amino sugar and nucleotide sugar metabolism; Pyruvate metabolism; Glyoxylate and dicarboxylate metabolism; Butanoate metabolism; Nicotinate and nicotinamide metabolism; Pantothenate and CoA biosynthesis; Porphyrin metabolism; Nitrogen metabolism
